# DNA replication - Mesomycoplasma hyopneumoniae 232
KEGG pathway mhy03030
Organism: Mesomycoplasma hyopneumoniae 232 (Prokaryotes > Bacteria > Mycoplasmatota > Mesomycoplasma)
Derived from the reference map by orthology, which does not show that the pathway is active here.
Class: Genetic Information Processing > Replication and repair

A complex network of interacting proteins and enzymes is required for DNA replication. Generally, DNA replication follows a multistep enzymatic pathway. At the DNA replication fork, a DNA helicase (DnaB or MCM complex) precedes the DNA synthetic machinery and unwinds the duplex parental DNA in cooperation with the SSB or RPA. On the leading strand, replication occurs continuously in a 5 to 3 direction, whereas on the lagging strand, DNA replication occurs discontinuously by synthesis and joining of short Okazaki fragments. In prokaryotes, the leading strand replication apparatus consists of a DNA polymerase (pol III core), a sliding clamp (beta), and a clamp loader (gamma delta complex). The DNA primase (DnaG) is needed to form RNA primers. Normally, during replication of the lagging-strand DNA template, an RNA primer is removed either by an RNase H or by the 5 to 3 exonuclease activity of DNA pol I, and the DNA ligase joins the Okazaki fragments. In eukaryotes, three DNA polymerases (alpha, delta, and epsilon) have been identified. DNA primase forms a permanent complex with DNA polymerase alpha. PCNA and RFC function as a clamp and a clamp loader. FEN 1 and RNase H1 remove the RNA from the Okazaki fragments and DNA ligase I joins the DNA.

Genes
* dnaE (mhp599): DNA polymerase III alpha chain 2 [K02337; EC 2.7.7.7]
* polC (mhp549): DNA polymerase III, alpha chain [K03763; EC 2.7.7.7]
* dnaX (mhp123): DNA polymerase III gamma-tau subunits [K02343; EC 2.7.7.7]
* mhp119: DNA polymerase III subunit delta' [K02341; EC 2.7.7.7]
* mhp376: DNA polymerase III subunit delta [K02340; EC 2.7.7.7]
* dnaN (mhp002): DNA polymerase III, beta chain [K02338; EC 2.7.7.7]
* dnaC (mhp664): replicative DNA helicase [K02314; EC 5.6.2.3]
* dnaG (mhp062): DNA primase [K02316; EC 2.7.7.101]
* mhp306: single-strand DNA-binding protein [K03111]
* rnhB (mhp613): ribonuclease HII [K03470; EC 3.1.26.4]
* lig (mhp113): DNA ligase [K01972; EC 6.5.1.2]
